# Linoleic acid metabolism - Crassostrea virginica (eastern oyster)
KEGG pathway cvn00591
Organism: Crassostrea virginica (eastern oyster) (Eukaryotes > Animals > other Protostomes > Mollusks)
Genes are placed on KEGG's reference pathway by orthology. The organism may not use every step.
Class: Metabolism > Lipid metabolism

[Reactions]
- Phosphatidylcholine => Linoleate. Phosphatidylcholine + H2O <=> 1-Acyl-sn-glycero-3-phosphocholine + Linoleate (R07064, EC 3.1.1.4). Catalysed by secretory phospholipase A2: 111103312, 111121964, 111121965, 111136529; cytosolic phospholipase A2: 111100347, 111123661, 111127642; calcium-independent phospholipase A2: 111121119; HRAS-like suppressor 3: 111103240, 111115295, 111135554.
- Linoleate => 9(10)-EpOME. Linoleate + Oxygen + NADPH + H+ <=> 9(10)-EpOME + NADP+ + H2O (R07055, EC 1.14.14.1). Catalysed by cytochrome P450 family 2 subfamily C: 111099468, 111099985, 111137423; cytochrome P450 family 2 subfamily J: 111108895, 111110523, 111110669, 111122683, 111123229, 111128037, 111132556; cytochrome P450 family 3 subfamily A: 111102272, 111111230, 111111879, 111111880, 111111883, 111111884, 111115967, 111119379, 111120211, 111121332, 111121956, 111121957, 111127588, 111127589, 111136547; cytochrome P450 family 2 subfamily C8: 111128571.
- Linoleate => 12(13)-EpOME. Linoleate + Oxygen + NADPH + H+ <=> 12(13)-EpOME + NADP+ + H2O (R07056, EC 1.14.14.1). Catalysed by cytochrome P450 family 2 subfamily C: 111099468, 111099985, 111137423; cytochrome P450 family 2 subfamily J: 111108895, 111110523, 111110669, 111122683, 111123229, 111128037, 111132556; cytochrome P450 family 3 subfamily A: 111102272, 111111230, 111111879, 111111880, 111111883, 111111884, 111115967, 111119379, 111120211, 111121332, 111121956, 111121957, 111127588, 111127589, 111136547; cytochrome P450 family 2 subfamily C8: 111128571.
